# Cell cycle organisation > cytokinesis > preprophase microtubule organization > TON1-TRM-PP2A (TTP) preprophase band formation complex > component TON1

Organism: Zea mays
Source: MapMan bin assignment (PLAZA 5.0)

Genes assigned to this bin (3):
- LOC100274116 (uncharacterized LOC100274116)
- LOC100193953 (uncharacterized LOC100193953)
- Zm00001eb092200

Identifier: 13.4.1.2.1
Parent bin: Cell cycle organisation > cytokinesis > preprophase microtubule organization > TON1-TRM-PP2A (TTP) preprophase band formation complex
